L-cysteine biosynthesis in Streptomyces qaidamensis

Class: Amino-acid biosynthesis. Proteins placed by automatic annotation (unreviewed entries).

Sub-pathway: L-cysteine from L-homocysteine and L-serine
Step 1 of 2: cystathionine beta-synthase (EC 4.2.1.22). Genes: A4E84_16190 (A0A143C0K1)
  L-homocysteine + L-serine = L,L-cystathionine + H2O [RHEA:10112]
